Pathway: Glycolysis / Gluconeogenesis - Bacillus siamensis
KEGG pathway bsia00010
Organism: Bacillus siamensis (Prokaryotes > Bacteria > Bacilli > Bacillus)
The steps and any description are KEGG's general ones. This genome's genes are matched to them by orthology.
Class: Metabolism > Carbohydrate metabolism

Glycolysis is the process of converting glucose into pyruvate and generating small amounts of ATP (energy) and NADH (reducing power). It is a central pathway that produces important precursor metabolites: six-carbon compounds of glucose-6P and fructose-6P and three-carbon compounds of glycerone-P, glyceraldehyde-3P, glycerate-3P, phosphoenolpyruvate, and pyruvate. Acetyl-CoA, another important precursor metabolite, is produced by oxidative decarboxylation of pyruvate. When the enzyme genes of this pathway are examined in completely sequenced genomes, the reaction steps of three-carbon compounds from glycerone-P to pyruvate form a conserved core module, which is found in almost all organisms and which sometimes contains operon structures in bacterial genomes. Gluconeogenesis is a synthesis pathway of glucose from noncarbohydrate precursors. It is essentially a reversal of glycolysis with minor variations of alternative paths.

[Glycolysis (Embden-Meyerhof pathway), glucose => pyruvate (module M00001, complete in this genome)]
Step 1: alpha-D-Glucose => alpha-D-Glucose 6-phosphate. ATP + alpha-D-Glucose <=> ADP + alpha-D-Glucose 6-phosphate (R01786, EC 2.7.1.2). Catalysed by glucokinase: CWD84_09360.
Step 2: alpha-D-Glucose 6-phosphate <=> D-Fructose 6-phosphate (R13199, EC 5.3.1.9). Catalysed by glucose-6-phosphate isomerase: CWD84_05150.
Step 3: D-Fructose 6-phosphate => D-Fructose 1,6-bisphosphate. ATP + D-Fructose 6-phosphate <=> ADP + D-Fructose 1,6-bisphosphate (R00756, EC 2.7.1.11). Catalysed by 6-phosphofructokinase 1: pfkA (CWD84_06330).
Step 4: D-Fructose 1,6-bisphosphate <=> Glycerone phosphate + D-Glyceraldehyde 3-phosphate (R01068, EC 4.1.2.13). Catalysed by fructose-bisphosphate aldolase, class II: fba (CWD84_01945).
Step 5: Glycerone phosphate <=> D-Glyceraldehyde 3-phosphate. D-Glyceraldehyde 3-phosphate <=> Glycerone phosphate (R01015, EC 5.3.1.1). Catalysed by triosephosphate isomerase (TIM): CWD84_03465.
Step 6: D-Glyceraldehyde 3-phosphate <=> 3-Phospho-D-glyceroyl phosphate. D-Glyceraldehyde 3-phosphate + Orthophosphate + NAD+ <=> 3-Phospho-D-glyceroyl phosphate + NADH + H+ (R01061, EC 1.2.1.12, 1.2.1.59). Catalysed by glyceraldehyde 3-phosphate dehydrogenase (phosphorylating): gap (CWD84_03450); glyceraldehyde-3-phosphate dehydrogenase (NAD(P)+) (phosphorylating): CWD84_06415. Alternatively: D-Glyceraldehyde 3-phosphate + Orthophosphate + NADP+ <=> 3-Phospho-D-glyceroyl phosphate + NADPH + H+ (R01063, EC 1.2.1.59). Catalysed by glyceraldehyde-3-phosphate dehydrogenase (NAD(P)+) (phosphorylating): CWD84_06415.
Step 7: 3-Phospho-D-glyceroyl phosphate <=> 3-Phospho-D-glycerate. ATP + 3-Phospho-D-glycerate <=> ADP + 3-Phospho-D-glyceroyl phosphate (R01512, EC 2.7.2.3). Catalysed by phosphoglycerate kinase: pgk (CWD84_03460).
Step 8: 3-Phospho-D-glycerate <=> 2-Phospho-D-glycerate. 2-Phospho-D-glycerate <=> 3-Phospho-D-glycerate (R01518, EC 5.4.2.12). Catalysed by 2,3-bisphosphoglycerate-independent phosphoglycerate mutase: CWD84_03470.
Step 9: 2-Phospho-D-glycerate <=> Phosphoenolpyruvate. 2-Phospho-D-glycerate <=> Phosphoenolpyruvate + H2O (R00658, EC 4.2.1.11). Catalysed by enolase 1/2/3: eno (CWD84_03475).
Step 10: Phosphoenolpyruvate => Pyruvate. ATP + Pyruvate <=> ADP + Phosphoenolpyruvate (R00200, EC 2.7.1.40). Catalysed by pyruvate kinase: pyk (CWD84_06335).

[Gluconeogenesis, oxaloacetate => fructose-6P (module M00003, complete in this genome)]
Step 1: Oxaloacetate => Phosphoenolpyruvate. ATP + Oxaloacetate <=> ADP + Phosphoenolpyruvate + CO2 (R00341, EC 4.1.1.49). Catalysed by phosphoenolpyruvate carboxykinase (ATP): pckA (CWD84_05595).
Step 2: Phosphoenolpyruvate <=> 2-Phospho-D-glycerate. Reaction R00658 (eno), as in step 9 of module M00001.
Step 3: 2-Phospho-D-glycerate <=> 3-Phospho-D-glycerate. Reaction R01518 (CWD84_03470), as in step 8 of module M00001.
Step 4: 3-Phospho-D-glycerate <=> 3-Phospho-D-glyceroyl phosphate. Reaction R01512 (pgk), as in step 7 of module M00001.
Step 5: 3-Phospho-D-glyceroyl phosphate <=> D-Glyceraldehyde 3-phosphate. Reaction R01061 (gap, CWD84_06415), as in step 6 of module M00001. Alternatively: Reaction R01063 (CWD84_06415), as in step 6 of module M00001.
Step 6: D-Glyceraldehyde 3-phosphate <=> Glycerone phosphate. Reaction R01015 (CWD84_03465), as in step 5 of module M00001.
Step 7: Glycerone phosphate + D-Glyceraldehyde 3-phosphate <=> D-Fructose 1,6-bisphosphate. Reaction R01068 (fba), as in step 4 of module M00001.
Step 8: D-Fructose 1,6-bisphosphate => D-Fructose 6-phosphate. D-Fructose 1,6-bisphosphate + H2O <=> D-Fructose 6-phosphate + Orthophosphate (R00762, EC 3.1.3.11). Catalysed by fructose-1,6-bisphosphatase II: glpX (CWD84_01960); fructose-1,6-bisphosphatase III: CWD84_00700.

[Pyruvate oxidation, pyruvate => acetyl-CoA (module M00307, complete in this genome)]
Step 1: Pyruvate + Thiamin diphosphate => 2-(alpha-Hydroxyethyl)thiamine diphosphate. Pyruvate + Thiamin diphosphate <=> 2-(alpha-Hydroxyethyl)thiamine diphosphate + CO2 (R00014, EC 1.2.4.1). Catalysed by pyruvate dehydrogenase E1 component subunit alpha: pdhA (CWD84_14030); pyruvate dehydrogenase E1 component subunit beta: CWD84_14025.
Step 2: 2-(alpha-Hydroxyethyl)thiamine diphosphate + Enzyme N6-(lipoyl)lysine <=> [Dihydrolipoyllysine-residue acetyltransferase] S-acetyldihydrolipoyllysine + Thiamin diphosphate (R03270, EC 1.2.4.1). Catalysed by pyruvate dehydrogenase E1 component subunit alpha: pdhA; pyruvate dehydrogenase E1 component subunit beta: CWD84_14025.
Step 3: [Dihydrolipoyllysine-residue acetyltransferase] S-acetyldihydrolipoyllysine <=> Acetyl-CoA + Enzyme N6-(dihydrolipoyl)lysine. Acetyl-CoA + Enzyme N6-(dihydrolipoyl)lysine <=> CoA + [Dihydrolipoyllysine-residue acetyltransferase] S-acetyldihydrolipoyllysine (R02569, EC 2.3.1.12). Catalysed by pyruvate dehydrogenase E2 component (dihydrolipoyllysine-residue acetyltransferase): CWD84_14020, CWD84_17920.
- Alternative to steps 1-3: Pyruvate => Acetyl-CoA. Pyruvate + CoA + NAD+ <=> Acetyl-CoA + CO2 + NADH + H+ (R00209, EC 1.2.1.104). Catalysed by pyruvate dehydrogenase E1 component subunit alpha: pdhA; pyruvate dehydrogenase E1 component subunit beta: CWD84_14025; dihydrolipoyl dehydrogenase: lpdA (CWD84_09780), lpdA (CWD84_14015), lpdA (CWD84_17915); pyruvate dehydrogenase E2 component (dihydrolipoyllysine-residue acetyltransferase): CWD84_14020, CWD84_17920.
Step 4: Enzyme N6-(dihydrolipoyl)lysine <=> Enzyme N6-(lipoyl)lysine. Enzyme N6-(dihydrolipoyl)lysine + NAD+ <=> Enzyme N6-(lipoyl)lysine + NADH + H+ (R07618, EC 1.8.1.4). Catalysed by dihydrolipoyl dehydrogenase: lpdA.

[Further reactions]
- alpha-D-Glucose <=> beta-D-Glucose (R01602, EC 5.1.3.3). Catalysed by aldose 1-epimerase: CWD84_11750.
- beta-D-Glucose => beta-D-Glucose 6-phosphate. ATP + beta-D-Glucose <=> ADP + beta-D-Glucose 6-phosphate (R01600, EC 2.7.1.2). Catalysed by glucokinase: CWD84_09360.
- alpha-D-Glucose 6-phosphate <=> beta-D-Glucose 6-phosphate (R02739, EC 5.3.1.9). Catalysed by glucose-6-phosphate isomerase: CWD84_05150.
- alpha-D-Glucose 6-phosphate <=> beta-D-Fructose 6-phosphate (R02740, EC 5.3.1.9). Catalysed by glucose-6-phosphate isomerase: CWD84_05150.
- Acetate => Acetyl-CoA. ATP + Acetate + CoA <=> AMP + Diphosphate + Acetyl-CoA (R00235, EC 6.2.1.1). Catalysed by acetyl-CoA synthetase: CWD84_06050, CWD84_06205.
- Acetaldehyde <=> Acetate. Acetaldehyde + NAD+ + H2O <=> Acetate + NADH + H+ (R00710, EC 1.2.1.3). Catalysed by aldehyde dehydrogenase (NAD+): CWD84_00750, CWD84_06145, CWD84_11465.
- (S)-Lactate <=> Pyruvate. (S)-Lactate + NAD+ <=> Pyruvate + NADH + H+ (R00703, EC 1.1.1.27). Catalysed by L-lactate dehydrogenase: CWD84_20340.
- Ethanol <=> Acetaldehyde. Ethanol + NADP+ <=> Acetaldehyde + NADPH + H+ (R00746, EC 1.1.1.2). Catalysed by alcohol dehydrogenase (NADP+): CWD84_19175.
- Ethanol <=> Acetaldehyde. Ethanol + NAD+ <=> Acetaldehyde + NADH + H+ (R00754, EC 1.1.1.1). Catalysed by S-(hydroxymethyl)glutathione dehydrogenase / alcohol dehydrogenase: CWD84_19115, CWD84_20225; alcohol dehydrogenase, propanol-preferring: CWD84_12210.
- D-Glucose 1-phosphate <=> alpha-D-Glucose 6-phosphate (R00959, EC 5.4.2.2). Catalysed by phosphoglucomutase: CWD84_16985.
- D-Glucose => alpha-D-Glucose 6-phosphate. Protein N(pi)-phospho-L-histidine + D-Glucose <=> Protein histidine + alpha-D-Glucose 6-phosphate (R02738, EC 2.7.1.199). Catalysed by sugar PTS system EIIA component: CWD84_10770; glucose PTS system EIICBA or EIICB component: CWD84_14420.
- Salicin => Salicin 6-phosphate. Protein N(pi)-phospho-L-histidine + Salicin <=> Protein histidine + Salicin 6-phosphate (R04394, EC 2.7.1.-). Catalysed by sugar PTS system EIIA component: CWD84_10770.
- Salicin 6-phosphate => beta-D-Glucose 6-phosphate. Salicin 6-phosphate + H2O <=> Salicyl alcohol + beta-D-Glucose 6-phosphate (R05134, EC 3.2.1.86). Catalysed by 6-phospho-beta-glucosidase: CWD84_01250; 6-phospho-beta-glucosidase: CWD84_00955, CWD84_11320.
- Arbutin => Arbutin 6-phosphate. Protein N(pi)-phospho-L-histidine + Arbutin <=> Protein histidine + Arbutin 6-phosphate (R05132, EC 2.7.1.-). Catalysed by sugar PTS system EIIA component: CWD84_10770.
- Arbutin 6-phosphate => beta-D-Glucose 6-phosphate. Arbutin 6-phosphate + H2O <=> Hydroquinone + beta-D-Glucose 6-phosphate (R05133, EC 3.2.1.86). Catalysed by 6-phospho-beta-glucosidase: CWD84_01250; 6-phospho-beta-glucosidase: CWD84_00955, CWD84_11320.

[Compounds on the reference map, across all species]
Pyruvate; Acetyl-CoA; D-Glucose; Acetate; Oxaloacetate; Thiamin diphosphate; Phosphoenolpyruvate; Acetaldehyde; D-Fructose 6-phosphate; D-Glucose 1-phosphate; Glycerone phosphate; D-Glyceraldehyde 3-phosphate; (S)-Lactate; 3-Phospho-D-glycerate; beta-D-Glucose; 3-Phospho-D-glyceroyl phosphate; alpha-D-Glucose; D-Fructose 1,6-bisphosphate; Ethanol; 2-Phospho-D-glycerate; alpha-D-Glucose 6-phosphate; 2,3-Bisphospho-D-glycerate; beta-D-Glucose 6-phosphate; Salicin; 2-(alpha-Hydroxyethyl)thiamine diphosphate; Arbutin; Arbutin 6-phosphate; Salicin 6-phosphate; Enzyme N6-(lipoyl)lysine; Enzyme N6-(dihydrolipoyl)lysine; [Dihydrolipoyllysine-residue acetyltransferase] S-acetyldihydrolipoyllysine

[Modules complete in this genome]
- Glycolysis, core module involving three-carbon compounds (M00002)
- Gluconeogenesis, oxaloacetate => fructose-6P (M00003)
- Glycolysis (Embden-Meyerhof pathway), glucose => pyruvate (M00001)
- Pyruvate oxidation, pyruvate => acetyl-CoA (M00307)

[Related pathways]
- Citrate cycle (TCA cycle); Pentose phosphate pathway; Starch and sucrose metabolism; Pyruvate metabolism; Propanoate metabolism; Carbon fixation by Calvin cycle
